Mitochondrial fatty acid beta-oxidation in Rhipidura dahli

Class: Lipid metabolism. Proteins placed by automatic annotation (unreviewed entries).

Member: medium-chain acyl-CoA dehydrogenase (EC 1.3.8.7). Genes: Acadm_0 (RHIDAH_R07218, A0A7K9VXI0), Acadm_1 (RHIDAH_R02637, A0A7K9W4I4)
  hexanoyl-CoA + oxidized [electron-transfer flavoprotein] + H(+) = (2E)-hexenoyl-CoA + reduced [electron-transfer flavoprotein] [RHEA:43464]
  oxidized [electron-transfer flavoprotein] + hexadecanoyl-CoA + H(+) = (2E)-hexadecenoyl-CoA + reduced [electron-transfer flavoprotein] [RHEA:43448]
  tetradecanoyl-CoA + oxidized [electron-transfer flavoprotein] + H(+) = (2E)-tetradecenoyl-CoA + reduced [electron-transfer flavoprotein] [RHEA:47316]
  dodecanoyl-CoA + oxidized [electron-transfer flavoprotein] + H(+) = (2E)-dodecenoyl-CoA + reduced [electron-transfer flavoprotein] [RHEA:47296]
  a medium-chain 2,3-saturated fatty acyl-CoA + oxidized [electron-transfer flavoprotein] + H(+) = a medium-chain (2E)-enoyl-CoA + reduced [electron-transfer flavoprotein] [RHEA:14477]
  pentanoyl-CoA + oxidized [electron-transfer flavoprotein] + H(+) = (2E)-pentenoyl-CoA + reduced [electron-transfer flavoprotein] [RHEA:43456]
  decanoyl-CoA + oxidized [electron-transfer flavoprotein] + H(+) = (2E)-decenoyl-CoA + reduced [electron-transfer flavoprotein] [RHEA:48176]
  octanoyl-CoA + oxidized [electron-transfer flavoprotein] + H(+) = (2E)-octenoyl-CoA + reduced [electron-transfer flavoprotein] [RHEA:48180]
Member: long-chain-acyl-CoA dehydrogenase (EC 1.3.8.8). Genes: Acadl (RHIDAH_R02459, A0A7K9W1Y2)
  hexanoyl-CoA + oxidized [electron-transfer flavoprotein] + H(+) = (2E)-hexenoyl-CoA + reduced [electron-transfer flavoprotein] [RHEA:43464]
  oxidized [electron-transfer flavoprotein] + hexadecanoyl-CoA + H(+) = (2E)-hexadecenoyl-CoA + reduced [electron-transfer flavoprotein] [RHEA:43448]
  tetradecanoyl-CoA + oxidized [electron-transfer flavoprotein] + H(+) = (2E)-tetradecenoyl-CoA + reduced [electron-transfer flavoprotein] [RHEA:47316]
  dodecanoyl-CoA + oxidized [electron-transfer flavoprotein] + H(+) = (2E)-dodecenoyl-CoA + reduced [electron-transfer flavoprotein] [RHEA:47296]
  decanoyl-CoA + oxidized [electron-transfer flavoprotein] + H(+) = (2E)-decenoyl-CoA + reduced [electron-transfer flavoprotein] [RHEA:48176]
  octanoyl-CoA + oxidized [electron-transfer flavoprotein] + H(+) = (2E)-octenoyl-CoA + reduced [electron-transfer flavoprotein] [RHEA:48180]
  octadecanoyl-CoA + oxidized [electron-transfer flavoprotein] + H(+) = (2E)-octadecenoyl-CoA + reduced [electron-transfer flavoprotein] [RHEA:47240]
  oxidized [electron-transfer flavoprotein] + (9Z)-octadecenoyl-CoA + H(+) = (2E,9Z)-octadecadienoyl-CoA + reduced [electron-transfer flavoprotein] [RHEA:47300]
  eicosanoyl-CoA + oxidized [electron-transfer flavoprotein] + H(+) = (2E)-eicosenoyl-CoA + reduced [electron-transfer flavoprotein] [RHEA:47236]
  a long-chain 2,3-saturated fatty acyl-CoA + oxidized [electron-transfer flavoprotein] + H(+) = a long-chain (2E)-enoyl-CoA + reduced [electron-transfer flavoprotein] [RHEA:17721]
  (5Z)-tetradecenoyl-CoA + oxidized [electron-transfer flavoprotein] + H(+) = (2E,5Z)-tetradecadienoyl-CoA + reduced [electron-transfer flavoprotein] [RHEA:47448]
  docosanoyl-CoA + oxidized [electron-transfer flavoprotein] + H(+) = (2E)-docosenoyl-CoA + reduced [electron-transfer flavoprotein] [RHEA:47228]
  tetracosanoyl-CoA + oxidized [electron-transfer flavoprotein] + H(+) = (2E)-tetracosenoyl-CoA + reduced [electron-transfer flavoprotein] [RHEA:47232]
